pyruvate decarboxylation to acetyl CoA

Organism: Hordeum vulgare subsp. vulgare
Source: BarleyCyc enzyme list, placed on PMN pathways by enzyme name (computationally predicted pathway/genome database)

Identifier: PYRUVDEHYD-PWY
Synonyms: pyruvate dehydrogenase complex; acetyl-CoA biosynthesis I (pyruvate dehydrogenase complex); pyruvic acid decarboxylation to acetyl CoA; pyruvate dehydrogenase system
Pathway class: Acetyl-CoA Biosynthesis; Carboxylic Acid Degradation
Part of: superpathway of acetyl-CoA biosynthesis; superpathway of cytosolic glycolysis (plants), pyruvate dehydrogenase and TCA cycle
Linked pathways: pyruvate -> Glycolysis; acetyl-CoA -> TCA cycle
Evidence in the reference record: experimental

Summary (from the reference record of this pathway):
General Information: 2-Oxo acid dehydrogenase complexes convert 2-oxo acids to the corresponding acyl-CoA derivatives in an irreversible reaction. Five members of this family are known at present, including the pyruvate dehydrogenase complex, the 2-oxoglutarate dehydrogenase complex, the branched-chain α-keto acid dehydrogenase complex, the glycine dehydrogenase complex, and the acetoin dehydrogenase complex. The 2-oxo acid dehydrogenase complexes share a common structure. They consist of three main components, namely a 2-oxo acid dehydrogenase (E1), a dihydrolipoamide acyltransferase (E2), and dihydrolipoamide dehydrogenase (E3). Plants have two forms of pyruvate dehydrogenase complex, one in the plastid and the other in the mitochondrion. The two complexes have distinct physiological roles. The plastid pyruvate dehydrogenase complex provides the main acetyl-CoA source for de novo fatty acid biosynthesis (fatty acid biosynthesis initiation I). The mitochondrial complex provides acetyl-CoA for the TCA cycle II (plants and fungi) cycle and NADH for oxidative phosphorylation. Both complexes are feedback inhibited by acetyl-CoA and NADH. However the two complexes differ in other aspects of enzyme characteristics. The mitochondrial complex but not the plastid one is regulated by phosphorylation. The plastid complex requires higher Mg2+ concentration and more alkaline pH for maximal enzyme activity [PMID 12631264].

Steps:
1. coenzyme A + a [pyruvate dehydrogenase E2 protein] N6-S-acetyldihydrolipoyl-L-lysine => acetyl-CoA + a [pyruvate dehydrogenase E2 protein] N6-dihydrolipoyl-L-lysine (EC 2.3.1.12; RXN0-1133)
   enzyme: lipoate acetyltransferase, encoded by HORVU.MOREX.r3.5HG0525980, HORVU.MOREX.r3.6HG0541800, HORVU.MOREX.r3.7HG0701250, HORVU.MOREX.r3.5HG0456510, HORVU.MOREX.r3.7HG0635780, HORVU.MOREX.r3.5HG0479640
   follows step 3
2. a [pyruvate dehydrogenase E2 protein] N6-dihydrolipoyl-L-lysine + NAD+ => a [pyruvate dehydrogenase E2 protein] N6-lipoyl-L-lysine + NADH + H+ (EC 1.8.1.4; RXN0-1132)
   enzyme: dihydrolipoamide dehydrogenase, encoded by HORVU.MOREX.r3.1HG0014440, HORVU.MOREX.r3.1HG0024280, HORVU.MOREX.r3.1HG0024880
3. pyruvate + a [pyruvate dehydrogenase E2 protein] N6-lipoyl-L-lysine + H+ => a [pyruvate dehydrogenase E2 protein] N6-S-acetyldihydrolipoyl-L-lysine + CO2 (EC 1.2.4.1; RXN0-1134)
   enzyme: pyruvate:[dihydrolipoyllysine-residue acetyltransferase]-lipoyllysine 2-oxidoreductase, encoded by HORVU.MOREX.r3.5HG0494840, HORVU.MOREX.r3.5HG0508190, HORVU.MOREX.r3.1HG0013970, HORVU.MOREX.r3.7HG0668560, HORVU.MOREX.r3.7HG0684860, HORVU.MOREX.r3.5HG0426480, HORVU.MOREX.r3.2HG0096600, HORVU.MOREX.r3.6HG0616110, HORVU.MOREX.r3.4HG0362800

Genes (18): HORVU.MOREX.r3.5HG0525980, HORVU.MOREX.r3.6HG0541800, HORVU.MOREX.r3.7HG0701250, HORVU.MOREX.r3.5HG0456510, HORVU.MOREX.r3.7HG0635780, HORVU.MOREX.r3.5HG0479640, HORVU.MOREX.r3.1HG0014440, HORVU.MOREX.r3.1HG0024280, HORVU.MOREX.r3.1HG0024880, HORVU.MOREX.r3.5HG0494840, HORVU.MOREX.r3.5HG0508190, HORVU.MOREX.r3.1HG0013970, HORVU.MOREX.r3.7HG0668560, HORVU.MOREX.r3.7HG0684860, HORVU.MOREX.r3.5HG0426480, HORVU.MOREX.r3.2HG0096600, HORVU.MOREX.r3.6HG0616110, HORVU.MOREX.r3.4HG0362800
